Pathway: Aminoacyl-tRNA biosynthesis - Pseudalgibacter alginicilyticus
KEGG pathway ahz00970
Organism: Pseudalgibacter alginicilyticus (Prokaryotes > Bacteria > Bacteroidota > Pseudalgibacter)
Derived from the reference map by orthology, which does not show that the pathway is active here.
Class: Genetic Information Processing > Translation

[Reactions]
* L-Tyrosine => L-Tyrosyl-tRNA(Tyr). ATP + L-Tyrosine + tRNA(Tyr) <=> AMP + Diphosphate + L-Tyrosyl-tRNA(Tyr) (R02918, EC 6.1.1.1). Catalysed by tyrosyl-tRNA synthetase: APS56_12350.
* L-Alanine => L-Alanyl-tRNA. ATP + L-Alanine + tRNA(Ala) <=> AMP + Diphosphate + L-Alanyl-tRNA (R03038, EC 6.1.1.7). Catalysed by alanyl-tRNA synthetase: APS56_13485.
* L-Arginine => L-Arginyl-tRNA(Arg). ATP + L-Arginine + tRNA(Arg) <=> AMP + Diphosphate + L-Arginyl-tRNA(Arg) (R03646, EC 6.1.1.19). Catalysed by arginyl-tRNA synthetase: APS56_14820.
* L-Asparagine => L-Asparaginyl-tRNA(Asn). ATP + L-Asparagine + tRNA(Asn) <=> AMP + Diphosphate + L-Asparaginyl-tRNA(Asn) (R03648, EC 6.1.1.22). Catalysed by asparaginyl-tRNA synthetase: APS56_08150.
* L-Asparaginyl-tRNA(Asn) => L-Aspartyl-tRNA(Asn). L-Asparaginyl-tRNA(Asn) + L-Glutamate + Orthophosphate + ADP <=> L-Aspartyl-tRNA(Asn) + L-Glutamine + ATP + H2O (R04212, EC 6.3.5.6). Catalysed by aspartyl-tRNA(Asn)/glutamyl-tRNA(Gln) amidotransferase subunit A: APS56_14235.
* L-Cysteine => L-Cysteinyl-tRNA(Cys). ATP + L-Cysteine + tRNA(Cys) <=> AMP + Diphosphate + L-Cysteinyl-tRNA(Cys) (R03650, EC 6.1.1.16). Catalysed by cysteinyl-tRNA synthetase: APS56_15480.
* L-Glutamine => Glutaminyl-tRNA. ATP + L-Glutamine + tRNA(Gln) <=> AMP + Diphosphate + Glutaminyl-tRNA (R03652, EC 6.1.1.18). Catalysed by glutaminyl-tRNA synthetase: APS56_11020.
* Glutaminyl-tRNA => L-Glutamyl-tRNA(Gln). Glutaminyl-tRNA + L-Glutamate + Orthophosphate + ADP <=> L-Glutamyl-tRNA(Gln) + L-Glutamine + ATP + H2O (R03905, EC 6.3.5.7). Catalysed by aspartyl-tRNA(Asn)/glutamyl-tRNA(Gln) amidotransferase subunit A: APS56_14235.
* Glycine => Glycyl-tRNA(Gly). ATP + Glycine + tRNA(Gly) <=> AMP + Diphosphate + Glycyl-tRNA(Gly) (R03654, EC 6.1.1.14). Catalysed by glycyl-tRNA synthetase: APS56_12305.
* L-Histidine => L-Histidyl-tRNA(His). ATP + L-Histidine + tRNA(His) <=> AMP + Diphosphate + L-Histidyl-tRNA(His) (R03655, EC 6.1.1.21). Catalysed by histidyl-tRNA synthetase: APS56_05025.
* L-Isoleucine => L-Isoleucyl-tRNA(Ile). ATP + L-Isoleucine + tRNA(Ile) <=> AMP + Diphosphate + L-Isoleucyl-tRNA(Ile) (R03656, EC 6.1.1.5). Catalysed by isoleucyl-tRNA synthetase: APS56_12090.
* L-Leucine => L-Leucyl-tRNA. ATP + L-Leucine + tRNA(Leu) <=> AMP + Diphosphate + L-Leucyl-tRNA (R03657, EC 6.1.1.4). Catalysed by leucyl-tRNA synthetase: APS56_12255.
* L-Lysine => L-Lysyl-tRNA. ATP + L-Lysine + tRNA(Lys) <=> AMP + Diphosphate + L-Lysyl-tRNA (R03658, EC 6.1.1.6). Catalysed by lysyl-tRNA synthetase, class II: APS56_13640.
* L-Methionine => L-Methionyl-tRNA. ATP + L-Methionine + tRNA(Met) <=> AMP + Diphosphate + L-Methionyl-tRNA (R03659, EC 6.1.1.10). Catalysed by methionyl-tRNA synthetase: APS56_10295.
* L-Methionyl-tRNA + 10-Formyltetrahydrofolate <=> Tetrahydrofolate + N-Formylmethionyl-tRNA (R03940, EC 2.1.2.9). Catalysed by methionyl-tRNA formyltransferase: APS56_15830.
* L-Phenylalanine => L-Phenylalanyl-tRNA(Phe). ATP + L-Phenylalanine + tRNA(Phe) <=> AMP + Diphosphate + L-Phenylalanyl-tRNA(Phe) (R03660, EC 6.1.1.20). Catalysed by phenylalanyl-tRNA synthetase alpha chain: APS56_11605; phenylalanyl-tRNA synthetase beta chain: APS56_01095.
* L-Proline => L-Prolyl-tRNA(Pro). ATP + L-Proline + tRNA(Pro) <=> AMP + Diphosphate + L-Prolyl-tRNA(Pro) (R03661, EC 6.1.1.15). Catalysed by prolyl-tRNA synthetase: APS56_15500.
* L-Serine => L-Seryl-tRNA(Ser). ATP + L-Serine + tRNA(Ser) <=> AMP + Diphosphate + L-Seryl-tRNA(Ser) (R03662, EC 6.1.1.11). Catalysed by seryl-tRNA synthetase: APS56_09585.
* L-Threonine => L-Threonyl-tRNA(Thr). ATP + L-Threonine + tRNA(Thr) <=> AMP + Diphosphate + L-Threonyl-tRNA(Thr) (R03663, EC 6.1.1.3). Catalysed by threonyl-tRNA synthetase: APS56_16640.
* L-Tryptophan => L-Tryptophanyl-tRNA(Trp). ATP + L-Tryptophan + tRNA(Trp) <=> AMP + Diphosphate + L-Tryptophanyl-tRNA(Trp) (R03664, EC 6.1.1.2). Catalysed by tryptophanyl-tRNA synthetase: APS56_10595.
* L-Valine => L-Valyl-tRNA(Val). ATP + L-Valine + tRNA(Val) <=> AMP + Diphosphate + L-Valyl-tRNA(Val) (R03665, EC 6.1.1.9). Catalysed by valyl-tRNA synthetase: APS56_14780.
* L-Aspartate => L-Aspartyl-tRNA(Asp). tRNA(Asp) + L-Aspartate + ATP <=> L-Aspartyl-tRNA(Asp) + Diphosphate + AMP (R05577, EC 6.1.1.12). Catalysed by aspartyl-tRNA synthetase: APS56_09240, APS56_14230.
* L-Glutamate => L-Glutamyl-tRNA(Glu). tRNA(Glu) + L-Glutamate + ATP <=> L-Glutamyl-tRNA(Glu) + Diphosphate + AMP (R05578, EC 6.1.1.17). Catalysed by glutamyl-tRNA synthetase: APS56_10915.
* L-Serine => L-Seryl-tRNA(Sec). ATP + L-Serine + tRNA(Sec) <=> AMP + Diphosphate + L-Seryl-tRNA(Sec) (R08218, EC 6.1.1.11). Catalysed by seryl-tRNA synthetase: APS56_09585.

[Other genes on the map]
* APS56_11325: tRNA-Ala [K14218]
* APS56_13570: tRNA-Ala [K14218]
* APS56_16655: tRNA-Ala [K14218]
* APS56_03230: tRNA-Arg [K14219]
* APS56_04875: tRNA-Arg [K14219]
* APS56_08430: tRNA-Arg [K14219]
* APS56_10165: tRNA-Arg [K14219]
* APS56_10170: tRNA-Asn [K14220]
* APS56_12620: tRNA-Asp [K14221]
* APS56_11010: tRNA-Cys [K14222]
* APS56_09005: tRNA-Gln [K14223]
* APS56_15505: tRNA-Glu [K14224]
* APS56_05580: tRNA-Gly [K14225]
* APS56_06365: tRNA-Gly [K14225]
* APS56_13265: tRNA-Gly [K14225]
* APS56_03130: tRNA-His [K14226]
* APS56_13565: tRNA-Ile [K14227]
* APS56_16650: tRNA-Ile [K14227]
* APS56_04075: tRNA-Leu [K14228]
* APS56_09620: tRNA-Leu [K14228]
* APS56_12840: tRNA-Leu [K14228]
* APS56_13270: tRNA-Leu [K14228]
* APS56_04070: tRNA-Lys [K14229]
* APS56_07130: tRNA-Met [K14230]
* APS56_11140: tRNA-Met [K14230]
* APS56_15805: tRNA-Met [K14230]
* APS56_08615: tRNA-Phe [K14231]
* APS56_03235: tRNA-Pro [K14232]
* APS56_14560: tRNA-Pro [K14232]
* APS56_15010: tRNA-Pro [K14232]
* APS56_02470: tRNA-Ser [K14233]
* APS56_03240: tRNA-Ser [K14233]
* APS56_08110: tRNA-Ser [K14233]
* APS56_05490: tRNA-Thr [K14234]
* APS56_05575: tRNA-Thr [K14234]
* APS56_05590: tRNA-Thr [K14234]
* APS56_05565: tRNA-Trp [K14235]
* APS56_05585: tRNA-Tyr [K14236]
* APS56_08370: tRNA-Tyr [K14236]
* APS56_13800: tRNA-Val [K14237]
